Cytochrome P450 - arranged by substrate type

Organism: Caenorhabditis elegans
Source: Reactome R-CEL-211897

Inferred computationally, by protein orthology, from the curated human pathway; names of forms and residue numbers follow that pathway's proteins.

Part of: Phase I - Functionalization of compounds
Contains the pathways:
- Miscellaneous substrates
- Fatty acids
- Vitamins
- Endogenous sterols
- Xenobiotics

PMID: 15102545, 15128046, 16584116, 12369887

Members (sub-pathways included) (51): adh-5, cyp-23A1, cyp-29A2, cyp-29A3, cyp-29A4, cyp-31A2, cyp-31A3, cyp-32A1, cyp-32B1, cyp-33A1, cyp-33B1, cyp-33C1, cyp-33C11, cyp-33C12, cyp-33C2, cyp-33C3, cyp-33C4, cyp-33C5, cyp-33C6, cyp-33C7, cyp-33C8, cyp-33C9, cyp-33D1, cyp-33D3, cyp-33E1, cyp-33E2, cyp-34A1, cyp-34A10, cyp-34A2, cyp-34A5, cyp-34A6, cyp-34A7, cyp-34A8, cyp-34A9, cyp-35A1, cyp-35A2, cyp-35A3, cyp-35A4, cyp-35A5, cyp-35B1, cyp-35B2, cyp-35B3, cyp-35C1, cyp-35D1, cyp-36A1, cyp-37A1, cyp-37B1, cyp-42A1, cyp-44A1, dach-1, daf-9